Organism: Spirodela polyrhiza
Source: MapMan bin assignment (PLAZA 5.0)

Genes assigned to this bin (1):
- Spipo7G0064100

MapMan bin: RNA biosynthesis > RNA polymerase III-dependent transcription > TFIIIc transcription factor complex > component TFC4/Tau131
Identifier: 15.4.4.4
Parent bin: RNA biosynthesis > RNA polymerase III-dependent transcription > TFIIIc transcription factor complex
